Biotin biosynthesis in Nocardioides turkmenicus

Class: Cofactor biosynthesis. Proteins placed by automatic annotation (unreviewed entries).

Sub-pathway: 7,8-diaminononanoate from 8-amino-7-oxononanoate (SAM route)
Step 1 of 1: adenosylmethionine--8-amino-7-oxononanoate transaminase (EC 2.6.1.62). Genes: bioA (G5C66_21280, A0A6M1RCI5)
  (8S)-8-amino-7-oxononanoate + S-adenosyl-L-methionine = S-adenosyl-4-methylsulfanyl-2-oxobutanoate + (7R,8S)-7,8-diammoniononanoate [RHEA:16861]

Sub-pathway: biotin from 7,8-diaminononanoate
Step 1 of 2: dethiobiotin synthase (EC 6.3.3.3). Genes: bioD (G5C66_21270, A0A6M1R580)
  (7R,8S)-7,8-diammoniononanoate + CO2 + ATP = (4R,5S)-dethiobiotin + ADP + phosphate + 3 H(+) [RHEA:15805]
Step 2 of 2: biotin synthase (EC 2.8.1.6). Genes: bioB (G5C66_21285, A0A6M1RCI9)
  (4R,5S)-dethiobiotin + (sulfur carrier)-SH + 2 reduced [2Fe-2S]-[ferredoxin] + 2 S-adenosyl-L-methionine = (sulfur carrier)-H + biotin + 2 5'-deoxyadenosine + 2 L-methionine + 2 oxidized [2Fe-2S]-[ferredoxin] [RHEA:22060]
